Pathway: Lysine biosynthesis - Humulus lupulus (common hop)
KEGG pathway hlp00300
Organism: Humulus lupulus (common hop) (Eukaryotes > Plants > Eudicots > Hemp family)
Genes are placed on KEGG's reference pathway by orthology. The organism may not use every step.
Only part of this genome's gene assignments is listed here.
Class: Metabolism > Amino acid metabolism

## Lysine biosynthesis, DAP aminotransferase pathway, aspartate => lysine (module M00527, complete in this genome)
1. L-Aspartate => 4-Phospho-L-aspartate. ATP + L-Aspartate <=> ADP + 4-Phospho-L-aspartate (R00480, EC 2.7.2.4). Catalysed by bifunctional aspartokinase / homoserine dehydrogenase 1: 133777513.
2. 4-Phospho-L-aspartate => L-Aspartate 4-semialdehyde. Reaction R02291.
3. L-Aspartate 4-semialdehyde => (2S,4S)-4-Hydroxy-2,3,4,5-tetrahydrodipicolinate. L-Aspartate 4-semialdehyde + Pyruvate <=> (2S,4S)-4-Hydroxy-2,3,4,5-tetrahydrodipicolinate + H2O (R10147, EC 4.3.3.7). Catalysed by 4-hydroxy-tetrahydrodipicolinate synthase: 133796862.
4. (2S,4S)-4-Hydroxy-2,3,4,5-tetrahydrodipicolinate => 2,3,4,5-Tetrahydrodipicolinate. 2,3,4,5-Tetrahydrodipicolinate + NAD+ + H2O <=> (2S,4S)-4-Hydroxy-2,3,4,5-tetrahydrodipicolinate + NADH + H+ (R04198, EC 1.17.1.8). Catalysed by 4-hydroxy-tetrahydrodipicolinate reductase: 133789175. Alternatively: 2,3,4,5-Tetrahydrodipicolinate + NADP+ + H2O <=> (2S,4S)-4-Hydroxy-2,3,4,5-tetrahydrodipicolinate + NADPH + H+ (R04199, EC 1.17.1.8). Catalysed by 4-hydroxy-tetrahydrodipicolinate reductase: 133789175.
5. 2,3,4,5-Tetrahydrodipicolinate <=> LL-2,6-Diaminoheptanedioate. LL-2,6-Diaminoheptanedioate + 2-Oxoglutarate <=> 2,3,4,5-Tetrahydrodipicolinate + L-Glutamate + H2O (R07613, EC 2.6.1.83). Catalysed by LL-diaminopimelate aminotransferase: 133788978.
6. LL-2,6-Diaminoheptanedioate <=> meso-2,6-Diaminoheptanedioate (R02735, EC 5.1.1.7). Catalysed by diaminopimelate epimerase: 133831750.
7. meso-2,6-Diaminoheptanedioate => L-Lysine. meso-2,6-Diaminoheptanedioate <=> L-Lysine + CO2 (R00451, EC 4.1.1.20). Catalysed by diaminopimelate decarboxylase: 133798576.

## Further reactions
* L-Homoserine <=> L-Aspartate 4-semialdehyde. L-Homoserine + NAD+ <=> L-Aspartate 4-semialdehyde + NADH + H+ (R01773, EC 1.1.1.3). Catalysed by bifunctional aspartokinase / homoserine dehydrogenase 1: 133777513.
* L-Homoserine <=> L-Aspartate 4-semialdehyde. L-Homoserine + NADP+ <=> L-Aspartate 4-semialdehyde + NADPH + H+ (R01775, EC 1.1.1.3). Catalysed by bifunctional aspartokinase / homoserine dehydrogenase 1: 133777513.

## Modules complete in this genome
* Lysine biosynthesis, DAP aminotransferase pathway, aspartate => lysine (M00527)
